A KEGG organism pathway
Organism: Paenibacillus glucanolyticus (Prokaryotes > Bacteria > Bacilli > Paenibacillus)
Projected from a reference pathway through KEGG orthologs, so not all of it need apply to this organism.
Only part of this genome's gene assignments is listed here.

Genes
- A3958_02380: DNA polymerase III subunit alpha [K02337; EC 2.7.7.7]
- A3958_17200: DNA polymerase III subunit delta [K02340; EC 2.7.7.7]
- polC (A3958_25585): DNA polymerase III subunit alpha, Gram-positive type [K03763; EC 2.7.7.7]

This pathway is Homologous recombination - Paenibacillus glucanolyticus.
KEGG pathway pglu03440
Class: Genetic Information Processing > Replication and repair
